Folate biosynthesis in Glaciihabitans INWT7

Genome GCF_014217685.1 (Actinomycetota); 8 of 9 orthologous groups present.

- FolE, GTP cyclohydrolase I (COG0302; EC 3.5.4.16): F1C58_RS14790 (WP_185201808.1, 192 aa)
  GTP + H2O = 7,8-dihydroneopterin 3'-triphosphate + formate + H(+)
- NIF3, GTP cyclohydrolase II (COG0327; EC 3.5.4.16): F1C58_RS08760 (WP_185200760.1, 281 aa)
  GTP + H2O = 7,8-dihydroneopterin 3'-triphosphate + formate + H(+)
- PhoA, Alkaline phosphatase (COG1785; EC 3.1.3.1): F1C58_RS03470 (WP_185202625.1, 505 aa)
  a phosphate monoester + H2O = an alcohol + phosphate
- FolB, Dihydroneopterin aldolase (COG1539; EC 4.1.2.25): F1C58_RS14780 (WP_185201807.1, 131 aa)
  7,8-dihydroneopterin = 6-hydroxymethyl-7,8-dihydropterin + glycolaldehyde
- FolK, 7,8-dihydro-6-hydroxymethylpterin-pyrophosphokinase (COG0801; EC 2.7.6.3): F1C58_RS14775 (WP_255461143.1, 170 aa)
  6-hydroxymethyl-7,8-dihydropterin + ATP = (7,8-dihydropterin-6-yl)methyl diphosphate + AMP + H(+)
- FolP, Dihydropteroate synthase (COG0294; EC 2.5.1.15): F1C58_RS13385 (WP_255461387.1, 286 aa), F1C58_RS14785 (WP_255461144.1, 283 aa)
  (7,8-dihydropterin-6-yl)methyl diphosphate + 4-aminobenzoate = 7,8-dihydropteroate + diphosphate
- FolC, Folylpolyglutamate synthase/Dihydrofolate synthase (COG0285; EC 6.3.2.12;EC 6.3.2.17): F1C58_RS09775 (WP_219731961.1, 463 aa)
  7,8-dihydropteroate + L-glutamate + ATP = 7,8-dihydrofolate + ADP + phosphate + H(+); (6S)-5,6,7,8-tetrahydrofolyl-(gamma-L-Glu)(n) + L-glutamate + ATP = (6S)-5,6,7,8-tetrahydrofolyl-(gamma-L-Glu)(n+1) + ADP + phosphate + H(+)
- FolA, Dihydrofolate reductase (COG0262; EC 1.5.1.3): F1C58_RS01540 (WP_185202290.1, 205 aa), F1C58_RS06475 (WP_185203570.1, 213 aa), F1C58_RS06995 (WP_255461326.1, 193 aa)
  (6S)-5,6,7,8-tetrahydrofolate + NADP(+) = 7,8-dihydrofolate + NADPH + H(+)
Not found in this genome: FolE2 (COG1469)
